Organism: Anopheles epiroticus. Proteins placed by automatic annotation (unreviewed entries).

Other members. Genes: AEPI005247 (A0A182PE92), AEPI005871 (A0A182PG12)

Pathway: glycogen metabolism (glycan biosynthesis) in Anopheles epiroticus.
